MapMan bin: Cell cycle organisation > DNA replication > preinitiation > MCM replicative DNA helicase complex > component MCM3
Species: Vaccinium macrocarpon
Database: MapMan bin assignment (PLAZA 5.0)
Identifier: 13.2.1.2.2
Parent bin: Cell cycle organisation > DNA replication > preinitiation > MCM replicative DNA helicase complex

Genes assigned to this bin (3):
- vmacro09958
- vmacro22573
- vmacro22572
